Organism: Chitinophaga arvensicola. Proteins placed by automatic annotation (unreviewed entries).

Member: ribonucleoside-diphosphate reductase (EC 1.17.4.1). Genes: SAMN04488122_2054 (A0A1I0R1H6), SAMN04488122_2055 (A0A1I0R1X0)
  a 2'-deoxyribonucleoside 5'-diphosphate + [thioredoxin]-disulfide + H2O = a ribonucleoside 5'-diphosphate + [thioredoxin]-dithiol [RHEA:23252]

Pathway: DNA replication (genetic information processing) in Chitinophaga arvensicola.
